1-deoxy-D-xylulose 5-phosphate biosynthesis in Sphingomonas kaistensis

Class: Metabolic intermediate biosynthesis. Proteins placed by automatic annotation (unreviewed entries).

Sub-pathway: 1-deoxy-D-xylulose 5-phosphate from D-glyceraldehyde 3-phosphate and pyruvate
Step 1 of 1: 1-deoxy-D-xylulose-5-phosphate synthase (EC 2.2.1.7). Genes: dxs (GGQ97_001951, A0A7X6BGS1)
  D-glyceraldehyde 3-phosphate + pyruvate + H(+) = 1-deoxy-D-xylulose 5-phosphate + CO2 [RHEA:12605]
